# Lysine biosynthesis - Allostella humosa
KEGG pathway shum00300
Organism: Allostella humosa (Prokaryotes > Bacteria > Alphaproteobacteria > Allostella)
Genes are placed on KEGG's reference pathway by orthology. The organism may not use every step.
Class: Metabolism > Amino acid metabolism

## Lysine biosynthesis, succinyl-DAP pathway, aspartate => lysine (module M00016, complete in this genome)
1) L-Aspartate => 4-Phospho-L-aspartate. ATP + L-Aspartate <=> ADP + 4-Phospho-L-aspartate (R00480, EC 2.7.2.4). Catalysed by aspartate kinase: STHU_13380.
2) 4-Phospho-L-aspartate => L-Aspartate 4-semialdehyde. L-Aspartate 4-semialdehyde + Orthophosphate + NADP+ <=> 4-Phospho-L-aspartate + NADPH + H+ (R02291, EC 1.2.1.11). Catalysed by aspartate-semialdehyde dehydrogenase: asd_1 (STHU_00860), asd_2 (STHU_43650).
3) L-Aspartate 4-semialdehyde => (2S,4S)-4-Hydroxy-2,3,4,5-tetrahydrodipicolinate. L-Aspartate 4-semialdehyde + Pyruvate <=> (2S,4S)-4-Hydroxy-2,3,4,5-tetrahydrodipicolinate + H2O (R10147, EC 4.3.3.7). Catalysed by 4-hydroxy-tetrahydrodipicolinate synthase: STHU_24650, STHU_24660, dapA_1 (STHU_34230), STHU_34260, dapA_2 (STHU_36810).
4) (2S,4S)-4-Hydroxy-2,3,4,5-tetrahydrodipicolinate => 2,3,4,5-Tetrahydrodipicolinate. 2,3,4,5-Tetrahydrodipicolinate + NAD+ + H2O <=> (2S,4S)-4-Hydroxy-2,3,4,5-tetrahydrodipicolinate + NADH + H+ (R04198, EC 1.17.1.8). Catalysed by 4-hydroxy-tetrahydrodipicolinate reductase: STHU_15430, dapB (STHU_45020). Alternatively: 2,3,4,5-Tetrahydrodipicolinate + NADP+ + H2O <=> (2S,4S)-4-Hydroxy-2,3,4,5-tetrahydrodipicolinate + NADPH + H+ (R04199, EC 1.17.1.8). Catalysed by 4-hydroxy-tetrahydrodipicolinate reductase: STHU_15430, dapB.
5) 2,3,4,5-Tetrahydrodipicolinate => N-Succinyl-2-L-amino-6-oxoheptanedioate. Succinyl-CoA + 2,3,4,5-Tetrahydrodipicolinate + H2O <=> CoA + N-Succinyl-2-L-amino-6-oxoheptanedioate (R04365, EC 2.3.1.117). Catalysed by 2,3,4,5-tetrahydropyridine-2,6-dicarboxylate N-succinyltransferase: dapD (STHU_44670).
6) N-Succinyl-2-L-amino-6-oxoheptanedioate <=> N-Succinyl-LL-2,6-diaminoheptanedioate. N-Succinyl-LL-2,6-diaminoheptanedioate + 2-Oxoglutarate <=> N-Succinyl-2-L-amino-6-oxoheptanedioate + L-Glutamate (R04475, EC 2.6.1.17). Catalysed by acetylornithine/N-succinyldiaminopimelate aminotransferase: argD (STHU_45260); N-succinyldiaminopimelate aminotransferase: STHU_31980.
7) N-Succinyl-LL-2,6-diaminoheptanedioate => LL-2,6-Diaminoheptanedioate. N-Succinyl-LL-2,6-diaminoheptanedioate + H2O <=> Succinate + LL-2,6-Diaminoheptanedioate (R02734, EC 3.5.1.18). Catalysed by succinyl-diaminopimelate desuccinylase: STHU_26340, STHU_29440, STHU_29530, STHU_30120, dapE (STHU_44660).
8) LL-2,6-Diaminoheptanedioate <=> meso-2,6-Diaminoheptanedioate (R02735, EC 5.1.1.7). Catalysed by diaminopimelate epimerase: dapF (STHU_54580).
9) meso-2,6-Diaminoheptanedioate => L-Lysine. meso-2,6-Diaminoheptanedioate <=> L-Lysine + CO2 (R00451, EC 4.1.1.20). Catalysed by diaminopimelate decarboxylase: lysA (STHU_49040).

## Further reactions
- meso-2,6-Diaminoheptanedioate => UDP-N-acetylmuramoyl-L-alanyl-gamma-D-glutamyl-meso-2,6-diaminopimelate. ATP + UDP-N-acetylmuramoyl-L-alanyl-D-glutamate + meso-2,6-Diaminoheptanedioate <=> ADP + Orthophosphate + UDP-N-acetylmuramoyl-L-alanyl-gamma-D-glutamyl-meso-2,6-diaminopimelate (R02788, EC 6.3.2.13). Catalysed by UDP-N-acetylmuramoyl-L-alanyl-D-glutamate--2,6-diaminopimelate ligase: murE (STHU_42550).
- UDP-N-acetylmuramoyl-L-alanyl-gamma-D-glutamyl-meso-2,6-diaminopimelate => UDP-N-acetylmuramoyl-L-alanyl-D-glutamyl-6-carboxy-L-lysyl-D-alanyl-D-alanine. ATP + UDP-N-acetylmuramoyl-L-alanyl-gamma-D-glutamyl-meso-2,6-diaminopimelate + D-Alanyl-D-alanine <=> ADP + Orthophosphate + UDP-N-acetylmuramoyl-L-alanyl-D-glutamyl-6-carboxy-L-lysyl-D-alanyl-D-alanine (R04617, EC 6.3.2.10). Catalysed by UDP-N-acetylmuramoyl-tripeptide--D-alanyl-D-alanine ligase: murF (STHU_42560).
- L-Homoserine <=> L-Aspartate 4-semialdehyde. L-Homoserine + NAD+ <=> L-Aspartate 4-semialdehyde + NADH + H+ (R01773, EC 1.1.1.3). Catalysed by homoserine dehydrogenase: STHU_27600.
- L-Homoserine <=> L-Aspartate 4-semialdehyde. L-Homoserine + NADP+ <=> L-Aspartate 4-semialdehyde + NADPH + H+ (R01775, EC 1.1.1.3). Catalysed by homoserine dehydrogenase: STHU_27600.

## Modules complete in this genome
- Lysine biosynthesis, succinyl-DAP pathway, aspartate => lysine (M00016)
